EMBL GEMs Gemmobacter aquatilis DSM 3857: Methionine Metabolism
Organism: Gemmobacter aquatilis DSM 3857
15 reactions and 11 genes.
The model file names no subsystems; reactions are grouped by the subsystem or pathway that their identifiers have in BiGG, VMH, KEGG or MetaCyc, so a group may be only a fragment of its pathway.

reaction | equation | compartment | EC | gene rule | PMID
Homoserine O trans acetylase | Acetyl-CoA + L-Homoserine ⇌ CoA + O Acetyl L homoserine | cytosol | 2.3.1.31 | WP_091300457.1 or WP_091301097.1 | -
O acetylhomoserine  thiol  lyase | Hydrogen sulfide + O Acetyl L homoserine → Acetate + H+ + L-Homocysteine | cytosol | 2.5.1.49 | WP_091300457.1 | -
Adenosylhomocysteinase | S-Adenosyl-L-homocysteine + H2O ⇌ Adenosine + L-Homocysteine | cytosol | 3.3.1.1 | WP_091295855.1 | -
Homocysteine S-methyltransferase | S-Adenosyl-L-methionine + L-Homocysteine → S-Adenosyl-L-homocysteine + H+ + L-Methionine | cytosol | 2.1.1.10 | WP_091302535.1 | -
Cytosine 5 methyltransferase | S-Adenosyl-L-methionine + Cytosine ⇌ S-Adenosyl-L-homocysteine + H+ + 5-Methylcytosine | cytosol | 2.1.1.37 | - | -
Methionine adenosyltransferase | ATP + H2O + L-Methionine → S-Adenosyl-L-methionine + Phosphate + Diphosphate | cytosol | 2.5.1.6 | WP_091302039.1 | -
Methionine oxidation (spontaneous) | Hydrogen peroxide + L-Methionine → H2O + L-Methionine Sulfoxide | cytosol | - | none (spontaneous) | -
L-methionine-S-oxide reductase | L-Methionine Sulfoxide + Reduced thioredoxin → H2O + L-Methionine + Oxidized thioredoxin | cytosol | 1.8.4.14 | (WP_091300182.1 and WP_091302271.1) or (WP_091300182.1 and WP_091302320.1) | -
Methionine oxidation 2 (spontaneous) | Hydrogen peroxide + L-Methionine → H2O + L-methionine-R-sulfoxide | cytosol | - | none (spontaneous) | -
L-methionine-R-sulfoxide reductase | L-methionine-R-sulfoxide + Reduced thioredoxin → H2O + L-Methionine + Oxidized thioredoxin | cytosol | 1.8.4.14 | (WP_091297578.1 and WP_091302271.1) or (WP_091297578.1 and WP_091302320.1) | -
Methionine synthase | 5-Methyltetrahydrofolate + L-Homocysteine → H+ + L-Methionine + 5,6,7,8-Tetrahydrofolate | cytosol | 2.1.1.13 | WP_091303640.1 | -
Homoserine O-succinyltransferase | L-Homoserine + Succinyl-CoA → CoA + O-Succinyl-L-homoserine | cytosol | 2.3.1.46 | WP_091301097.1 | -
O-succinylhomoserine lyase (L-cysteine) | L-Cysteine + O-Succinyl-L-homoserine → L-Cystathionine + H+ + Succinate | cytosol | 2.5.1.48 | WP_091300457.1 | -
Cystathionine b-lyase | L-Cystathionine + H2O → L-Homocysteine + Ammonium + Pyruvate | cytosol | 4.4.1.8 | WP_091296265.1 or WP_091300457.1 | -
O-succinylhomoserine lyase (H2S) | Hydrogen sulfide + O-Succinyl-L-homoserine → H+ + L-Homocysteine + Succinate | cytosol | 2.5.1.48 | WP_091300457.1 | -